UMP biosynthesis via de novo pathway in Thermosynechococcus vestitus BP-1

Class: Pyrimidine metabolism. Proteins placed by automatic annotation (unreviewed entries).

Sub-pathway: (S)-dihydroorotate from bicarbonate
Step 1 of 3: carbamoyl-phosphate synthase (glutamine-hydrolyzing) (EC 6.3.5.5); carbamoyl-phosphate synthase (ammonia) (EC 6.3.4.16). Genes: pyrA (Q8DGI5)
  hydrogencarbonate + L-glutamine + 2 ATP + H2O = carbamoyl phosphate + L-glutamate + 2 ADP + phosphate + 2 H(+) [RHEA:18633]
  hydrogencarbonate + NH4(+) + 2 ATP = carbamoyl phosphate + 2 ADP + phosphate + 2 H(+) [RHEA:18029]
